Hydrogen sulfide biosynthesis in Actinocrispum wychmicini

Class: Sulfur metabolism. Proteins placed by automatic annotation (unreviewed entries).

Sub-pathway: sulfite from sulfate
Step 1 of 3: sulfate adenylyltransferase (EC 2.7.7.4); adenylyl-sulfate kinase (EC 2.7.1.25). Genes: cysC (EV192_11287, A0A4R2J715)
  sulfate + ATP + H(+) = adenosine 5'-phosphosulfate + diphosphate [RHEA:18133]
  adenosine 5'-phosphosulfate + ATP = 3'-phosphoadenylyl sulfate + ADP + H(+) [RHEA:24152]
Step 2 of 3: adenylyl-sulfate kinase (EC 2.7.1.25). Genes: cysC (EV192_10732, A0A4R2J8K4)
  adenosine 5'-phosphosulfate + ATP = 3'-phosphoadenylyl sulfate + ADP + H(+) [RHEA:24152]
